Type IV secretion system in Entomobacter blattae G55GP

Genome GCF_014672835.1 (Alphaproteobacteria); 9 of 18 orthologous groups present.

- VirB1, Type IV secretion system lytic transglycosylase VirB1 (COG6031): JGUZn3_RS01455 (WP_203412739.1, 277 aa), JGUZn3_RS06290 (WP_203412739.1, 277 aa), JGUZn3_RS08660 (WP_203413146.1, 178 aa)
- VirB3, Type IV secretion system core protein VirB3 (COG3702): JGUZn3_RS01470 (WP_203412736.1, 115 aa)
- VirB4, Type IV secretion system ATPase VirB4 (COG3451): JGUZn3_RS01475 (WP_203414012.1, 871 aa), JGUZn3_RS06270 (WP_203412735.1, 871 aa)
- VirB6, Type IV secretion/DNA transfer system core protein VirB6, VirB6//TrbL family (COG3704): JGUZn3_RS01490 (WP_203414014.1, 342 aa), JGUZn3_RS06250 (WP_203412731.1, 342 aa)
- VirB8, Type IV secretion/DNA transfer system core protein VirB8 (COG3736): JGUZn3_RS01505 (WP_203412726.1, 231 aa)
- VirB9, Type IV secretion/DNA transfer system protein VirB9/TraO/TrbG/CagX (COG3504): JGUZn3_RS01510 (WP_203412725.1, 323 aa)
- VirB10, Type IV secretion/DNA transfer system protein VirB10/TraF (COG2948): JGUZn3_RS01515 (WP_203414016.1, 397 aa), JGUZn3_RS06210 (WP_203412724.1, 398 aa), JGUZn3_RS07215 (WP_203412896.1, 254 aa), JGUZn3_RS08065 (WP_203413044.1, 254 aa)
- VirB11, Type IV secretion system ATPase VirB11/Archaellum biosynthesis ATPase ArlI/FlaI (COG0630): JGUZn3_RS01520 (WP_203414017.1, 335 aa), JGUZn3_RS06205 (WP_203412723.1, 359 aa)
- VirD4, Type IV secretion/DNA transfer system ATPase VirD4/TraG/TraD (COG3505): JGUZn3_RS01560 (WP_203414024.1, 514 aa), JGUZn3_RS06135 (WP_203412710.1, 514 aa)
Not found in this genome: VirB2 (COG3838), VirB5 (COG6032), VirB7 (COG6033), VirD2 (COG3843), VirJ (COG3946), TraF (COG4959), TrbD (COG5268), TrbF (COG3701), TrbL (COG3846)
